Serine biosynthesis in Thermocrinis albus DSM 14484

Genome GCF_000025605.1 (Aquificota); 2 of 4 orthologous groups present.

- SerA, Phosphoglycerate dehydrogenase (COG0111; EC 1.1.1.95): THAL_RS07465 (WP_012992505.1, 530 aa)
  (2R)-3-phosphoglycerate + NAD(+) = 3-phosphooxypyruvate + NADH + H(+)
- GlyA, Glycine/serine hydroxymethyltransferase (COG0112; EC 2.1.2.1): THAL_RS02215 (WP_012991487.1, 428 aa)
  (6R)-5,10-methylene-5,6,7,8-tetrahydrofolate + glycine + H2O = (6S)-5,6,7,8-tetrahydrofolate + L-serine
Not found in this genome: SerC (COG1932), SerB (COG0560)
